Flavobacterium_frigidarium_S25_bc21_testmultiplegenomes (TheMEMOLab/SalmonMicrobialGenomeAtlas_SMGA): Pentose phosphate pathway
Organism: Flavobacterium frigidarium
11 reactions and 11 genes.
The model file names no subsystems; reactions are grouped by the subsystem or pathway that their identifiers have in BiGG, VMH, KEGG or MetaCyc, so a group may be only a fragment of its pathway.

- ATP + D-Ribose -> H+ + ADP + Alpha-D-Ribose 5-phosphate in the cytosol. ATP D ribose 5 phosphotransferase (EC 2.7.1.15), encoded by Flavobacterium_frigidarium_S25_bc21__testmultiplegenomes.RAST.CDS.1870.
- ATP + Alpha-D-Ribose 5-phosphate <-> H+ + AMP + 5-Phospho-alpha-D-ribose 1-diphosphate in the cytosol. ATP D ribose 5 phosphate diphosphotransferase (EC 2.7.6.1), encoded by Flavobacterium_frigidarium_S25_bc21__testmultiplegenomes.RAST.CDS.1524.
- Alpha-D-Ribose 5-phosphate <-> D-Ribulose 5-phosphate in the cytosol. D ribose 5 phosphate aldose ketose isomerase (EC 5.3.1.6), encoded by Flavobacterium_frigidarium_S25_bc21__testmultiplegenomes.RAST.CDS.1694.
- D-Ribulose 5-phosphate <-> D-Xylulose 5-phosphate in the cytosol. D Ribulose 5 phosphate 3 epimerase (EC 5.1.3.1), encoded by Flavobacterium_frigidarium_S25_bc21__testmultiplegenomes.RAST.CDS.2302.
- Glyceraldehyde 3-phosphate + Sedoheptulose 7-phosphate <-> Alpha-D-Ribose 5-phosphate + D-Xylulose 5-phosphate in the cytosol. Sedoheptulose 7 phosphate D glyceraldehyde 3 phosphate glycolaldehyde transferase (EC 2.2.1.1), encoded by Flavobacterium_frigidarium_S25_bc21__testmultiplegenomes.RAST.CDS.870 or Flavobacterium_frigidarium_S25_bc21__testmultiplegenomes.RAST.CDS.869.
- 2-Deoxy-D-ribose 5-phosphate <-> Acetaldehyde + Glyceraldehyde 3-phosphate in the cytosol. 2 deoxy D ribose 5 phosphate acetaldehyde lyase D glyceraldehyde 3 phosphate forming (EC 4.1.2.4), encoded by Flavobacterium_frigidarium_S25_bc21__testmultiplegenomes.RAST.CDS.2151.
- Glyceraldehyde 3-phosphate + Sedoheptulose 7-phosphate <-> D-Fructose 6-phosphate + D-Erythrose 4-phosphate in the cytosol. sedoheptulose 7 phosphate D glyceraldehyde 3 phosphate glyceronetransferase (EC 2.2.1.2), encoded by Flavobacterium_frigidarium_S25_bc21__testmultiplegenomes.RAST.CDS.389.
- H2O + D Glucono 1 5 lactone -> H+ + D-Gluconate in the cytosol. D Glucono 1 5 lactone lactonohydrolase (EC 3.1.1.17), encoded by Flavobacterium_frigidarium_S25_bc21__testmultiplegenomes.RAST.CDS.349.
- ATP + 2-Dehydro-3-deoxy-D-gluconate -> H+ + ADP + 2-Dehydro-3-deoxy-D-gluconate 6-phosphate in the cytosol. ATP 2 dehydro 3 deoxy D gluconate 6 phosphotransferase (EC 2.7.1.178, 2.7.1.45), encoded by Flavobacterium_frigidarium_S25_bc21__testmultiplegenomes.RAST.CDS.334.
- 2-Dehydro-3-deoxy-D-gluconate 6-phosphate -> Pyruvate + Glyceraldehyde 3-phosphate in the cytosol. 2 dehydro 3 deoxy D gluconate 6 phosphate D glyceraldehyde 3 phosphate lyase (EC 4.1.2.-, 4.1.2.14), encoded by Flavobacterium_frigidarium_S25_bc21__testmultiplegenomes.RAST.CDS.333.
- H+ + ADP + 2-Deoxy-D-ribose 5-phosphate <-> ATP + Deoxyribose in the cytosol. R02750 (EC 2.7.1.15), encoded by Flavobacterium_frigidarium_S25_bc21__testmultiplegenomes.RAST.CDS.1870.

Genes: Flavobacterium_frigidarium_S25_bc21__testmultiplegenomes.RAST.CDS.1524, Flavobacterium_frigidarium_S25_bc21__testmultiplegenomes.RAST.CDS.1870, Flavobacterium_frigidarium_S25_bc21__testmultiplegenomes.RAST.CDS.1694, Flavobacterium_frigidarium_S25_bc21__testmultiplegenomes.RAST.CDS.2151, Flavobacterium_frigidarium_S25_bc21__testmultiplegenomes.RAST.CDS.349, Flavobacterium_frigidarium_S25_bc21__testmultiplegenomes.RAST.CDS.2302, Flavobacterium_frigidarium_S25_bc21__testmultiplegenomes.RAST.CDS.334, Flavobacterium_frigidarium_S25_bc21__testmultiplegenomes.RAST.CDS.870, Flavobacterium_frigidarium_S25_bc21__testmultiplegenomes.RAST.CDS.869, Flavobacterium_frigidarium_S25_bc21__testmultiplegenomes.RAST.CDS.389, Flavobacterium_frigidarium_S25_bc21__testmultiplegenomes.RAST.CDS.333